Path2Models BMID000000142146: Fatty acid biosynthesis
Organism: Thiomonas sp. (strain 3As)
44 reactions and 18 genes.
The model assigns no subsystems; reactions are grouped by the KEGG pathway of their KEGG reaction, so a group may be only a fragment of its pathway. Arrows are two-way because the pipeline did not curate directions.

reaction | equation | compartment | EC | gene rule | PMID
MNXR1839_i: R07765 | H(+) + NADH(2-) + (2E)-Octadecenoyl-[acp] <=> Octadecanoyl-[acyl-carrier protein] + NAD(+) | intracellular | 1.3.1.93 | fabI [THI_1608] | -
MNXR59480_i: Acyl-[acyl-carrier-protein],hydrogen-donor:oxygen oxidoreductase | Oleoyl-[acyl-carrier protein] + 2 H2O + an oxidized electron acceptor <=> Octadecanoyl-[acyl-carrier protein] + AH2 + dioxygen | intracellular | 1.14.19.2 | THI_RS12935 [THI_2811] | -
MNXR1835_i: Hexadecanoyl-[acyl-carrier protein]:malonyl-CoA C-acyltransferase(decarboxylating, oxoacyl- and enoyl-reducing) | H(+) + NADH(2-) + trans-Hexadec-2-enoyl-[acp] <=> NAD(+) + palmitoyl-[acyl-carrier protein] | intracellular | 1.3.1.9, 2.3.1.86 | fabI [THI_1608] | -
MNXR36453_i: R07762 | CO(2) + 3-Oxostearoyl-[acp] + holo-[acyl-carrier protein] <=> carboxyacetyl-[acyl-carrier protein] + palmitoyl-[acyl-carrier protein] | intracellular | 2.3.1.179, 2.3.1.199, 2.3.1.41 | fabF [THI_2778] or THI_RS14995 [THI_3256] or THI_RS11950 [THI_2608] | -
MNXR1836_i: Hexadecanoyl-[acyl-carrier protein:malonyl-CoA C-acyltransferase(decarboxylating, oxoacyl- and enoyl-reducing and thioester-hydrolysing) | H(+) + trans-Hexadec-2-enoyl-[acp] + NADPH <=> NADP(+) + palmitoyl-[acyl-carrier protein] | intracellular | 1.3.1.10, 2.3.1.85 | fabI [THI_1608] | -
MNXR192_i: R07763 | H(+) + 3-Oxostearoyl-[acp] + NADPH <=> 3-Hydroxyoctadecanoyl-[acp] + NADP(+) | intracellular | 1.1.1.100 | fabG [THI_2611] or fabG [THI_2780] or fabG [THI_2930] or THI_RS16820 [THI_3653] | -
MNXR148_i: R07764 | H2O + (2E)-Octadecenoyl-[acp] <=> 3-Hydroxyoctadecanoyl-[acp] | intracellular | 4.2.1.134 | fabZ [THI_2461] or THI_RS14985 [THI_3254] | -
MNXR190_i: (3R)-3-Hydroxypalmitoyl-[acyl-carrier-protein]:NADP+ oxidoreductase | H(+) + 3-oxopalmitoyl-[acyl-carrier protein] + NADPH <=> (3R)-3-Hydroxypalmitoyl-[acyl-carrier protein] + NADP(+) | intracellular | 1.1.1.100, 2.3.1.85, 2.3.1.86 | fabG [THI_2611] or fabG [THI_2780] or fabG [THI_2930] or THI_RS16820 [THI_3653] | -
MNXR146_i: (3R)-3-Hydroxypalmitoyl-[acyl-carrier-protein] hydro-lyase | H2O + trans-Hexadec-2-enoyl-[acp] <=> (3R)-3-Hydroxypalmitoyl-[acyl-carrier protein] | intracellular | 2.3.1.85, 2.3.1.86, 4.2.1.59, 4.2.1.61 | fabZ [THI_2461] or fabA [THI_3251] or THI_RS14985 [THI_3254] | -
MNXR188_i: (3R)-3-Hydroxytetradecanoyl-[acyl-carrier-protein]:NADP+ oxidoreductase | H(+) + 3-Oxotetradecanoyl-[acp] + NADPH <=> (3R)-3-Hydroxytetradecanoyl-[acyl-carrier protein] + NADP(+) | intracellular | 1.1.1.100, 2.3.1.85, 2.3.1.86 | fabG [THI_2611] or fabG [THI_2780] or fabG [THI_2930] or THI_RS16820 [THI_3653] | -
MNXR144_i: (3R)-3-Hydroxypalmitoyl-[acyl-carrier-protein] hydro-lyase | H2O + trans-Tetradec-2-enoyl-[acp] <=> (3R)-3-Hydroxytetradecanoyl-[acyl-carrier protein] | intracellular | 2.3.1.85, 2.3.1.86, 4.2.1.59, 4.2.1.61 | fabZ [THI_2461] or fabA [THI_3251] or THI_RS14985 [THI_3254] | -
MNXR186_i: (3R)-3-Hydroxydodecanoyl-[acyl-carrier-protein]:NADP+ oxidoreductase | H(+) + 3-Oxododecanoyl-[acp] + NADPH <=> (R)-3-Hydroxydodecanoyl-[acp] + NADP(+) | intracellular | 1.1.1.100, 2.3.1.85, 2.3.1.86 | fabG [THI_2611] or fabG [THI_2780] or fabG [THI_2930] or THI_RS16820 [THI_3653] | -
MNXR142_i: (3R)-3-Hydroxybutanoyl-[acyl-carrier-protein] hydro-lyase | H2O + trans-Dodec-2-enoyl-[acp] <=> (R)-3-Hydroxydodecanoyl-[acp] | intracellular | 2.3.1.85, 2.3.1.86, 4.2.1.58, 4.2.1.59, 4.2.1.60, 4.2.1.61 | fabZ [THI_2461] or fabA [THI_3251] or THI_RS14985 [THI_3254] | -
MNXR185_i: (3R)-3-Hydroxydecanoyl-[acyl-carrier-protein]:NADP+ oxidoreductase | H(+) + 3-Oxodecanoyl-[acp] + NADPH <=> (3R)-3-Hydroxydecanoyl-[acyl-carrier protein] + NADP(+) | intracellular | 1.1.1.100, 2.3.1.85, 2.3.1.86 | fabG [THI_2611] or fabG [THI_2780] or fabG [THI_2930] or THI_RS16820 [THI_3653] | -
MNXR141_i: (3R)-3-Hydroxybutanoyl-[acyl-carrier-protein] hydro-lyase | H2O + trans-Dec-2-enoyl-[acp] <=> (3R)-3-Hydroxydecanoyl-[acyl-carrier protein] | intracellular | 2.3.1.85, 2.3.1.86, 4.2.1.58, 4.2.1.59, 4.2.1.60, 4.2.1.61 | fabZ [THI_2461] or fabA [THI_3251] or THI_RS14985 [THI_3254] | -
MNXR196_i: (3R)-3-Hydroxyoctanoyl-[acyl-carrier-protein]:NADP+ oxidoreductase | H(+) + 3-Oxooctanoyl-[acp] + NADPH <=> (3R)-3-Hydroxyoctanoyl-[acyl-carrier protein] + NADP(+) | intracellular | 1.1.1.100, 2.3.1.85, 2.3.1.86 | fabG [THI_2611] or fabG [THI_2780] or fabG [THI_2930] or THI_RS16820 [THI_3653] | -
MNXR152_i: (3R)-3-Hydroxybutanoyl-[acyl-carrier-protein] hydro-lyase | H2O + trans-Oct-2-enoyl-[acp] <=> (3R)-3-Hydroxyoctanoyl-[acyl-carrier protein] | intracellular | 2.3.1.85, 2.3.1.86, 4.2.1.58, 4.2.1.59, 4.2.1.61 | fabZ [THI_2461] or fabA [THI_3251] or THI_RS14985 [THI_3254] | -
MNXR195_i: (3R)-3-Hydroxyhexanoyl-[acyl-carrier-protein]:NADP+ oxidoreductase | H(+) + 3-Oxohexanoyl-[acp] + NADPH <=> (R)-3-Hydroxyhexanoyl-[acp] + NADP(+) | intracellular | 1.1.1.100, 2.3.1.85, 2.3.1.86 | fabG [THI_2611] or fabG [THI_2780] or fabG [THI_2930] or THI_RS16820 [THI_3653] | -
MNXR151_i: (3R)-3-Hydroxybutanoyl-[acyl-carrier-protein] hydro-lyase | H2O + trans-Hex-2-enoyl-[acp] <=> (R)-3-Hydroxyhexanoyl-[acp] | intracellular | 2.3.1.85, 2.3.1.86, 4.2.1.58, 4.2.1.59 | fabZ [THI_2461] or fabA [THI_3251] or THI_RS14985 [THI_3254] | -
MNXR15709_i: (3R)-3-Hydroxybutanoyl-[acyl-carrier protein]:NADP+ oxidoreductase | H(+) + acetoacetyl-[acyl-carrier protein] + NADPH <=> NADP(+) + (3R)-3-Hydroxybutanoyl-[acyl-carrier protein] | intracellular | 1.1.1.100, 2.3.1.85, 2.3.1.86 | fabG [THI_2611] or fabG [THI_2780] or fabG [THI_2930] or THI_RS16820 [THI_3653] | -
MNXR7646_i: (3R)-3-Hydroxybutanoyl-[acyl-carrier-protein] hydro-lyase | H2O + But-2-enoyl-[acyl-carrier protein] <=> (3R)-3-Hydroxybutanoyl-[acyl-carrier protein] | intracellular | 4.2.1.58, 4.2.1.59 | fabZ [THI_2461] or fabA [THI_3251] or THI_RS14985 [THI_3254] | -
MNXR1832_i: Tetradecanoyl-[acyl-carrier protein]:malonyl-CoA C-acyltransferase(decarboxylating, oxoacyl- and enoyl-reducing and thioester-hydrolysing) | H(+) + trans-Tetradec-2-enoyl-[acp] + NADPH <=> NADP(+) + myristoyl-[acyl-carrier protein] | intracellular | 1.3.1.10, 2.3.1.85 | fabI [THI_1608] | -
MNXR36129_i: Tetradecanoyl-[acyl-carrier protein]:malonyl-[acyl-carrier-protein] C-acyltransferase (decarboxylating) | CO(2) + 3-oxopalmitoyl-[acyl-carrier protein] + holo-[acyl-carrier protein] <=> carboxyacetyl-[acyl-carrier protein] + myristoyl-[acyl-carrier protein] | intracellular | 2.3.1.179, 2.3.1.180, 2.3.1.41, 2.3.1.85, 2.3.1.86 | fabF [THI_2778] or THI_RS14995 [THI_3256] or THI_RS11950 [THI_2608] | -
MNXR36022_i: Acyl-[acyl-carrier-protein]:malonyl-[acyl-carrier-protein] C-acyltransferase (decarboxylating) | acetyl-[acyl-carrier protein] + carboxyacetyl-[acyl-carrier protein] <=> acetoacetyl-[acyl-carrier protein] + CO(2) + holo-[acyl-carrier protein] | intracellular | 2.3.1.179, 2.3.1.180, 2.3.1.41, 2.3.1.85, 2.3.1.86 | THI_RS12795 [THI_2782] or THI_RS11950 [THI_2608] or fabF [THI_2778] or THI_RS14995 [THI_3256] | -
MNXR35617_i: acetyl-CoA:[acyl-carrier-protein] S-acetyltransferase | CoA + acetyl-[acyl-carrier protein] <=> acetyl-CoA(4-) + holo-[acyl-carrier protein] | intracellular | 2.3.1.179, 2.3.1.180, 2.3.1.38, 2.3.1.41, 2.3.1.85, 2.3.1.86 | THI_RS12795 [THI_2782] | -
MNXR54913_i: dodecanoyl-[acyl-carrier-protein]:malonyl-[acyl-carrier-protein] C-acyltransferase (decarboxylating) | CO(2) + 3-Oxotetradecanoyl-[acp] + holo-[acyl-carrier protein] <=> carboxyacetyl-[acyl-carrier protein] + a dodecanoyl-[acp] | intracellular | 2.3.1.179, 2.3.1.180, 2.3.1.41, 2.3.1.85, 2.3.1.86 | fabF [THI_2778] or THI_RS14995 [THI_3256] or THI_RS11950 [THI_2608] | -
MNXR55308_i: Dodecanoyl-[acyl-carrier protein]:malonyl-CoA C-acyltransferase(decarboxylating, oxoacyl- and enoyl-reducing) | H(+) + NADH(2-) + trans-Dodec-2-enoyl-[acp] <=> a dodecanoyl-[acp] + NAD(+) | intracellular | 1.3.1.9, 2.3.1.86 | fabI [THI_1608] | -
MNXR55309_i: Dodecanoyl-[acyl-carrier protein]: malonyl-CoA C-acyltransferase(decarboxylating, oxoacyl- and enoyl-reducing and thioester-hydrolysing) | H(+) + trans-Dodec-2-enoyl-[acp] + NADPH <=> NADP(+) + a dodecanoyl-[acp] | intracellular | 1.3.1.10, 2.3.1.85 | fabI [THI_1608] | -
MNXR1826_i: Decanoyl-[acyl-carrier protein]:malonyl-CoA C-acyltransferase(decarboxylating, oxoacyl- and enoyl-reducing and thioester-hydrolysing) | H(+) + trans-Dec-2-enoyl-[acp] + NADPH <=> decanoyl-[acyl-carrier protein] + NADP(+) | intracellular | 1.3.1.10, 2.3.1.85 | fabI [THI_1608] | -
MNXR36128_i: Decanoyl-[acyl-carrier protein]:malonyl-[acyl-carrier-protein] C-acyltransferase (decarboxylating) | CO(2) + 3-Oxododecanoyl-[acp] + holo-[acyl-carrier protein] <=> decanoyl-[acyl-carrier protein] + carboxyacetyl-[acyl-carrier protein] | intracellular | 2.3.1.179, 2.3.1.180, 2.3.1.41, 2.3.1.85, 2.3.1.86 | fabF [THI_2778] or THI_RS14995 [THI_3256] or THI_RS11950 [THI_2608] | -
MNXR1825_i: Decanoyl-[acyl-carrier protein]:malonyl-CoA C-acyltransferase(decarboxylating, oxoacyl- and enoyl-reducing) | H(+) + NADH(2-) + trans-Dec-2-enoyl-[acp] <=> decanoyl-[acyl-carrier protein] + NAD(+) | intracellular | 1.3.1.9, 2.3.1.86 | fabI [THI_1608] | -
MNXR1831_i: Tetradecanoyl-[acyl-carrier protein]:malonyl-CoA C-acyltransferase(decarboxylating, oxoacyl- and enoyl-reducing) | H(+) + NADH(2-) + trans-Tetradec-2-enoyl-[acp] <=> myristoyl-[acyl-carrier protein] + NAD(+) | intracellular | 1.3.1.9, 2.3.1.86 | fabI [THI_1608] | -
MNXR1847_i: Octanoyl-[acyl-carrier protein]:malonyl-CoA C-acyltransferase(decarboxylating, oxoacyl- and enoyl-reducing) | H(+) + NADH(2-) + trans-Oct-2-enoyl-[acp] <=> NAD(+) + octanoyl-[acyl-carrier protein] | intracellular | 1.3.1.9, 2.3.1.86 | fabI [THI_1608] | -
MNXR1845_i: Hexanoyl-[acyl-carrier protein]:malonyl-CoA C-acyltransferase(decarboxylating, oxoacyl- and enoyl-reducing) | H(+) + NADH(2-) + trans-Hex-2-enoyl-[acp] <=> Hexanoyl-[acp] + NAD(+) | intracellular | 1.3.1.9, 2.3.1.86 | fabI [THI_1608] | -
MNXR36126_i: hexanoyl-[acyl-carrier protein]:malonyl-[acyl-carrier-protein] C-acyltransferase (decarboxylating) | CO(2) + 3-Oxooctanoyl-[acp] + holo-[acyl-carrier protein] <=> carboxyacetyl-[acyl-carrier protein] + Hexanoyl-[acp] | intracellular | 2.3.1.179, 2.3.1.180, 2.3.1.41, 2.3.1.85, 2.3.1.86 | fabF [THI_2778] or THI_RS14995 [THI_3256] or THI_RS11950 [THI_2608] | -
MNXR1846_i: Hexanoyl-[acyl-carrier protein]:oxoacyl- and enoyl-reducing and thioester-hydrolysing) | H(+) + trans-Hex-2-enoyl-[acp] + NADPH <=> Hexanoyl-[acp] + NADP(+) | intracellular | 1.3.1.10, 2.3.1.85 | fabI [THI_1608] | -
MNXR1848_i: Octanoyl-[acyl-carrier protein]:malonyl-CoA C-acyltransferase(decarboxylating, oxoacyl- and enoyl-reducing and thioester-hydrolysing) | H(+) + trans-Oct-2-enoyl-[acp] + NADPH <=> NADP(+) + octanoyl-[acyl-carrier protein] | intracellular | 1.3.1.10, 2.3.1.85 | fabI [THI_1608] | -
MNXR1844_i: Butyryl-[acyl-carrier protein]:malonyl-CoA C-acyltransferase(decarboxylating, oxoacyl- and enoyl-reducing and thioester-hydrolysing) | H(+) + But-2-enoyl-[acyl-carrier protein] + NADPH <=> Butyryl-[acp] + NADP(+) | intracellular | 1.3.1.10 | fabI [THI_1608] | -
MNXR36125_i: butyryl-[acyl-carrier protein]:malonyl-[acyl-carrier-protein] C-acyltransferase (decarboxylating) | CO(2) + 3-Oxohexanoyl-[acp] + holo-[acyl-carrier protein] <=> carboxyacetyl-[acyl-carrier protein] + Butyryl-[acp] | intracellular | 2.3.1.179, 2.3.1.180, 2.3.1.41, 2.3.1.85, 2.3.1.86 | fabF [THI_2778] or THI_RS14995 [THI_3256] or THI_RS11950 [THI_2608] | -
MNXR1843_i: Butyryl-[acyl-carrier protein]:malonyl-CoA C-acyltransferase(decarboxylating, oxoacyl- and enoyl-reducing) | H(+) + NADH(2-) + But-2-enoyl-[acyl-carrier protein] <=> Butyryl-[acp] + NAD(+) | intracellular | 1.3.1.9, 2.3.1.86 | fabI [THI_1608] | -
MNXR36127_i: Octanoyl-[acyl-carrier protein]:malonyl-[acyl-carrier-protein] C-acyltransferase (decarboxylating) | CO(2) + 3-Oxodecanoyl-[acp] + holo-[acyl-carrier protein] <=> carboxyacetyl-[acyl-carrier protein] + octanoyl-[acyl-carrier protein] | intracellular | 2.3.1.179, 2.3.1.180, 2.3.1.41, 2.3.1.85, 2.3.1.86 | fabF [THI_2778] or THI_RS14995 [THI_3256] or THI_RS11950 [THI_2608] | -
MNXR35619_i: Malonyl-CoA:[acyl-carrier-protein] S-malonyltransferase | CoA + carboxyacetyl-[acyl-carrier protein] <=> malonyl-CoA(5-) + holo-[acyl-carrier protein] | intracellular | 2.3.1.0, 2.3.1.39, 2.3.1.85, 2.3.1.86 | fabD [THI_2781] | -
MNXR358_i: Acetyl-CoA:carbon-dioxide ligase (ADP-forming) | H(+) + malonyl-CoA(5-) + ADP + phosphate <=> acetyl-CoA(4-) + ATP + bicarbonate | intracellular | 6.4.1.2 | THI_RS02110 [THI_0446] or accD [THI_2697] or accB [THI_2760] or accC [THI_2761] | -
MNXR2003_i: Palmitate:CoA ligase (AMP-forming) | diphosphate(3-) + AMP + palmitoyl-CoA <=> palmitate + CoA + ATP | intracellular | 6.2.1.12, 6.2.1.3 | THI_RS04980 [THI_1099] or THI_RS13435 [THI_2917] | -

Genes: fabI, fabZ, THI_RS14985, fabF, THI_RS14995, THI_RS11950, fabG, THI_RS16820, THI_RS12795, fabA, fabD, THI_RS04980, THI_RS13435, THI_RS02110, accD, accB, accC, THI_RS12935